Transport, Inner Membrane in Indibacter alkaliphilus LW1
Subsystem of EMBL GEMs Indibacter alkaliphilus LW1, a genome-scale metabolic model of Indibacter alkaliphilus LW1. It holds 79 reactions and 25 genes.
The model file names no subsystems; reactions are grouped by the subsystem or pathway that their identifiers have in BiGG, VMH, KEGG or MetaCyc, so a group may be only a fragment of its pathway.

1. 2-Acyl-sn-glycero-3-phosphoglycerol (n-C14:1) transporter via facilitated diffusion (periplasm) (2AGPG141tipp)
   2-Acyl-sn-glycero-3-phosphoglycerol (n-C14:1) [periplasm] -> 2-Acyl-sn-glycero-3-phosphoglycerol (n-C14:1) [cytosol]

2. H+/Isovalerate symport (periplasm) (3MBt2pp)
   H+ [periplasm] + 3-Methylbutanoic acid [periplasm] -> H+ [cytosol] + 3-Methylbutanoic acid [cytosol]
   Genes: WP_009033959.1

3. Na+/Isovalerate symport (periplasm) (3MBt4pp)
   Sodium [periplasm] + 3-Methylbutanoic acid [periplasm] -> Sodium [cytosol] + 3-Methylbutanoic acid [cytosol]
   Genes: WP_009033959.1

4. 4 hydroxyphenylacetate transport in via proton symport periplasm (4HOXPACt2pp)
   H+ [periplasm] + 4-Hydroxyphenylacetate [periplasm] -> H+ [cytosol] + 4-Hydroxyphenylacetate [cytosol]

5. 5-Dehydro-D-gluconate transport via proton symport, reversible (periplasm) (5DGLCNt2rpp)
   5-Dehydro-D-gluconate [periplasm] + H+ [periplasm] <-> 5-Dehydro-D-gluconate [cytosol] + H+ [cytosol]
   Genes: WP_009033876.1

6. Acetoacetate transport via proton symport  (periplasm) (ACACt2pp)
   Acetoacetate [periplasm] + H+ [periplasm] <-> Acetoacetate [cytosol] + H+ [cytosol]
   Genes: WP_016255281.1

7. Acetate reversible transport via proton symport (periplasm) (ACt2rpp)
   Acetate [periplasm] + H+ [periplasm] <-> Acetate [cytosol] + H+ [cytosol]
   Genes: WP_009033959.1

8. Na+/Acetate symport (periplasm) (ACt4pp)
   Acetate [periplasm] + Sodium [periplasm] <-> Acetate [cytosol] + Sodium [cytosol]
   Genes: WP_009032870.1 or WP_009033959.1

9. L-aspartate transport in via proton symport (periplasm) (ASPt2pp)
   L-Aspartate [periplasm] + H+ [periplasm] -> L-Aspartate [cytosol] + H+ [cytosol]
   Genes: WP_009033949.1

10. Butyrate transport via proton symport, reversible (periplasm) (BUTt2rpp)
   Butyrate (n-C4:0) [periplasm] + H+ [periplasm] <-> Butyrate (n-C4:0) [cytosol] + H+ [cytosol]
   Genes: WP_009033959.1 or WP_016255281.1

11. Butyrate transport via sodium symport (periplasm) (BUTt4pp)
   Butyrate (n-C4:0) [periplasm] + Sodium [periplasm] -> Butyrate (n-C4:0) [cytosol] + Sodium [cytosol]
   Genes: WP_009033959.1

12. Choline transport via proton symport (periplasm) (CHLt2pp)
   Choline [periplasm] + H+ [periplasm] -> Choline [cytosol] + H+ [cytosol]
   Genes: WP_009034653.1

13. CITt kt (CITt_kt)
   Citrate [periplasm] + H+ [periplasm] -> Citrate [cytosol] + H+ [cytosol]
   Genes: WP_009033735.1

14. CO2 transporter via diffusion (periplasm) (CO2tpp)
   CO2 [periplasm] <-> CO2 [cytosol]
   Genes: none (spontaneous)

15. D-alanine transport in via proton symport (periplasm) (DALAt2pp)
   D-Alanine [periplasm] + H+ [periplasm] -> D-Alanine [cytosol] + H+ [cytosol]

16. D-arabinose transport via proton antiport (periplasm) (DARBt3ipp)
   H+ [periplasm] + D Arabinose [cytosol] -> H+ [cytosol] + D Arabinose [periplasm]
   Genes: WP_040490511.1

17. Deoxy D ribose transport via proton symport periplasm (DRIBtpp)
   H+ [periplasm] + Deoxyribose [periplasm] <-> H+ [cytosol] + Deoxyribose [cytosol]
   Genes: WP_016255215.1

18. Ethanol reversible transport via diffusion (periplasm) (ETOHtrpp)
   Ethanol [periplasm] <-> Ethanol [cytosol]
   Genes: none (spontaneous)

19. Fatty-acid--CoA ligase (isobutanoate transport via vectoral Co-A coupling) (FACOAL40It2pp)
   ATP [cytosol] + Coenzyme A [cytosol] + H+ [periplasm] + Isobutyrate [periplasm] -> AMP [cytosol] + H+ [cytosol] + Diphosphate [cytosol] + Isobutyryl-CoA [cytosol]

20. Iron (II) transport via ABC system (GTP) (periplasm) (FE2Gabcpp)
   GTP [cytosol] + H2O [cytosol] + Fe2+ [periplasm] -> Fe2+ [cytosol] + GDP [cytosol] + H+ [cytosol] + Phosphate [cytosol]
   Genes: WP_009035604.1

21. Iron (III) transport via ABC system (GTP) (periplasm) (FE3Gabcpp)
   GTP [cytosol] + H2O [cytosol] + Fe3+ [periplasm] -> Fe3+ [cytosol] + GDP [cytosol] + H+ [cytosol] + Phosphate [cytosol]
   Genes: WP_009035604.1

22. Enterochelin transport2 via ABC system periplasm (FEENTER2tpp)
   ATP [cytosol] + Enterochelin [cytosol] + H2O [cytosol] -> ADP [cytosol] + H+ [cytosol] + Phosphate [cytosol] + Enterochelin [periplasm]
   Genes: WP_009032290.1

23. Fructose transport via PEP:Pyr PTS (f6p generating) (periplasm) (FRUpts2pp)
   Phosphoenolpyruvate [cytosol] + D-Fructose [periplasm] -> D-Fructose 6-phosphate [cytosol] + Pyruvate [cytosol]

24. Pyruvate reversible transport via proton symport (periplasm) (PYRt2rpp)
   H+ [periplasm] + Pyruvate [periplasm] <-> H+ [cytosol] + Pyruvate [cytosol]
   Genes: WP_009033959.1

25. L-fucose transport via proton symport (periplasm) (FUCtpp)
   L-Fucose [periplasm] + H+ [periplasm] <-> L-Fucose [cytosol] + H+ [cytosol]
   Genes: WP_016255215.1

26. Sn-glycerol-3-phosphoethanolamine transport via ABC system (periplasm) (G3PEabcpp)
   ATP [cytosol] + H2O [cytosol] + Sn-Glycero-3-phosphoethanolamine [periplasm] -> ADP [cytosol] + Sn-Glycero-3-phosphoethanolamine [cytosol] + H+ [cytosol] + Phosphate [cytosol]

27. Sn-glycerol-3-phosphoglycerol transport via ABC system (periplasm) (G3PGabcpp)
   ATP [cytosol] + H2O [cytosol] + Glycerophosphoglycerol [periplasm] -> ADP [cytosol] + Glycerophosphoglycerol [cytosol] + H+ [cytosol] + Phosphate [cytosol]

28. D-galacturonate transport via proton symport, reversible (periplasm) (GALURt2rpp)
   D-Galacturonate [periplasm] + H+ [periplasm] <-> D-Galacturonate [cytosol] + H+ [cytosol]

29. D-gluconate transport via proton symport, reversible (periplasm) (GLCNt2rpp)
   D-Gluconate [periplasm] + H+ [periplasm] <-> D-Gluconate [cytosol] + H+ [cytosol]
   Genes: WP_009033870.1 or WP_009033876.1

30. L-glutamate transport via proton symport, reversible (periplasm) (GLUt2rpp)
   L-Glutamate [periplasm] + H+ [periplasm] <-> L-Glutamate [cytosol] + H+ [cytosol]
   Genes: WP_009033949.1

31. Glycerol-3-phosphate : phosphate antiporter (periplasm) (GLYC3Pt6pp)
   Phosphate [cytosol] + Glycerol 3-phosphate [periplasm] -> Glycerol 3-phosphate [cytosol] + Phosphate [periplasm]

32. Glycolate transport via proton symport, reversible (periplasm) (GLYCLTt2rpp)
   Glycolate [periplasm] + H+ [periplasm] <-> Glycolate [cytosol] + H+ [cytosol]

33. Glycolate transport via sodium symport (periplasm) (GLYCLTt4pp)
   Glycolate [periplasm] + Sodium [periplasm] -> Glycolate [cytosol] + Sodium [cytosol]
   Genes: WP_009032870.1

34. Glycerol transport via channel (periplasm) (GLYCtpp)
   Glycerol [cytosol] <-> Glycerol [periplasm]
   Genes: none (spontaneous)

35. H2O transport via diffusion (periplasm) (H2Otpp)
   H2O [periplasm] <-> H2O [cytosol]
   Genes: none (spontaneous)

36. Hexanoate transport via proton symport, reversible (periplasm) (HEXt2rpp)
   H+ [periplasm] + Hexanoate (n-C6:0) [periplasm] <-> H+ [cytosol] + Hexanoate (n-C6:0) [cytosol]
   Genes: WP_016255281.1

37. ICITt kt (ICITt_kt)
   H+ [periplasm] + Isocitrate [periplasm] <-> H+ [cytosol] + Isocitrate [cytosol]
   Genes: WP_009033735.1

38. L-idonate transport via proton symport, reversible (periplasm) (IDONt2rpp), EC 3.6.3
   H+ [periplasm] + L-Idonate [periplasm] <-> H+ [cytosol] + L-Idonate [cytosol]
   Genes: WP_009033876.1

39. Indole transport via proton symport, irreversible (periplasm) (INDOLEt2pp)
   H+ [cytosol] + Indole [cytosol] -> H+ [periplasm] + Indole [periplasm]
   Genes: WP_009033093.1 or (WP_009033093.1 and WP_009033094.1) or (WP_009033093.1 and WP_009033094.1 and WP_016255575.1)

40. Na+/myo-inositol symporter (periplasm) (INOSTt4pp)
   Myo-Inositol [periplasm] + Sodium [periplasm] -> Myo-Inositol [cytosol] + Sodium [cytosol]
   Genes: WP_009035519.1

41. KDO(2)-lipid IV A transport via ABC system (periplasm) (K2L4Aabcpp)
   ATP [cytosol] + H2O [cytosol] + KDO(2)-lipid IV(A) [cytosol] -> ADP [cytosol] + H+ [cytosol] + Phosphate [cytosol] + KDO(2)-lipid IV(A) [periplasm]
   Genes: WP_009035829.1

42. Melibiose transport in via symport (periplasm) (MELIBt2pp)
   H+ [periplasm] + Melibiose [periplasm] -> H+ [cytosol] + Melibiose [cytosol]

43. Methanol reversible transport via diffusion (periplasm) (MEOHtrpp)
   Methanol [periplasm] <-> Methanol [cytosol]
   Genes: none (spontaneous)

44. NMN permease (periplasm) (NMNPtpp)
   NMN [periplasm] -> NMN [cytosol]
   Genes: WP_040490726.1

45. Nitrate transport in via proton symport (periplasm) (NO3t2pp)
   H+ [periplasm] + Nitrate [periplasm] -> H+ [cytosol] + Nitrate [cytosol]
   Genes: WP_009034399.1

46. Oxalate:Formate antiporter (periplasm) (OXFOt4pp)
   Formate [cytosol] + Oxalate [periplasm] <-> Oxalate [cytosol] + Formate [periplasm]

47. Phosphatidate transport via ABC system (n-C12:0, periplasm) (PA120abcpp)
   ATP [cytosol] + H2O [cytosol] + 1,2-didodecanoyl-sn-glycerol 3-phosphate [cytosol] -> ADP [cytosol] + H+ [cytosol] + Phosphate [cytosol] + 1,2-didodecanoyl-sn-glycerol 3-phosphate [periplasm]
   Genes: WP_009035829.1

48. Phosphatidate transport via ABC system (n-C14:0, periplasm) (PA140abcpp)
   ATP [cytosol] + H2O [cytosol] + 1,2-ditetradecanoyl-sn-glycerol 3-phosphate [cytosol] -> ADP [cytosol] + H+ [cytosol] + Phosphate [cytosol] + 1,2-ditetradecanoyl-sn-glycerol 3-phosphate [periplasm]
   Genes: WP_009035829.1

49. Phosphatidate transport via ABC system (n-C14:1, periplasm) (PA141abcpp)
   ATP [cytosol] + H2O [cytosol] + 1,2-ditetradec-7-enoyl-sn-glycerol 3-phosphate [cytosol] -> ADP [cytosol] + H+ [cytosol] + Phosphate [cytosol] + 1,2-ditetradec-7-enoyl-sn-glycerol 3-phosphate [periplasm]
   Genes: WP_009035829.1

50. Phosphatidate transport via ABC system (n-C16:0, periplasm) (PA160abcpp)
   ATP [cytosol] + H2O [cytosol] + 1,2-dihexadecanoyl-sn-glycerol 3-phosphate [cytosol] -> ADP [cytosol] + H+ [cytosol] + Phosphate [cytosol] + 1,2-dihexadecanoyl-sn-glycerol 3-phosphate [periplasm]
   Genes: WP_009035829.1

51. Phosphatidate transport via ABC system (n-C16:1, periplasm) (PA161abcpp)
   ATP [cytosol] + H2O [cytosol] + 1,2-dihexadec-9-enoyl-sn-glycerol 3-phosphate [cytosol] -> ADP [cytosol] + H+ [cytosol] + Phosphate [cytosol] + 1,2-dihexadec-9-enoyl-sn-glycerol 3-phosphate [periplasm]
   Genes: WP_009035829.1

52. Phosphatidate transport via ABC system (n-C18:0, periplasm) (PA180abcpp)
   ATP [cytosol] + H2O [cytosol] + 1,2-dioctadecanoyl-sn-glycerol 3-phosphate [cytosol] -> ADP [cytosol] + H+ [cytosol] + Phosphate [cytosol] + 1,2-dioctadecanoyl-sn-glycerol 3-phosphate [periplasm]
   Genes: WP_009035829.1

53. Phosphatidate transport via ABC system (n-C18:1, periplasm) (PA181abcpp)
   ATP [cytosol] + H2O [cytosol] + 1,2-dioctadec-11-enoyl-sn-glycerol 3-phosphate [cytosol] -> ADP [cytosol] + H+ [cytosol] + Phosphate [cytosol] + 1,2-dioctadec-11-enoyl-sn-glycerol 3-phosphate [periplasm]
   Genes: WP_009035829.1

54. Phenylacetic acid transport via sodium symport MSF (PACt3)
   Sodium [periplasm] + Phenylacetic acid [periplasm] <-> Sodium [cytosol] + Phenylacetic acid [cytosol]

55. Phosphatidylethanolamine transport via ABC system (n-C12:0, periplasm) (PE120abcpp)
   ATP [cytosol] + H2O [cytosol] + Phosphatidylethanolamine (didodecanoyl, n-C12:0) [cytosol] -> ADP [cytosol] + H+ [cytosol] + Phosphate [cytosol] + Phosphatidylethanolamine (didodecanoyl, n-C12:0) [periplasm]
   Genes: WP_009035829.1

56. Phosphatidylethanolamine transport via ABC system (n-C14:0, periplasm) (PE140abcpp)
   ATP [cytosol] + H2O [cytosol] + Phosphatidylethanolamine (ditetradecanoyl, n-C14:0) [cytosol] -> ADP [cytosol] + H+ [cytosol] + Phosphate [cytosol] + Phosphatidylethanolamine (ditetradecanoyl, n-C14:0) [periplasm]
   Genes: WP_009035829.1

57. Phosphatidylethanolamine transport via ABC system (n-C14:1, periplasm) (PE141abcpp)
   ATP [cytosol] + H2O [cytosol] + Phosphatidylethanolamine (ditetradec-7-enoyl, n-C14:1) [cytosol] -> ADP [cytosol] + H+ [cytosol] + Phosphate [cytosol] + Phosphatidylethanolamine (ditetradec-7-enoyl, n-C14:1) [periplasm]
   Genes: WP_009035829.1

58. Phosphatidylethanolamine transport via ABC system (n-C16:0, periplasm) (PE160abcpp)
   ATP [cytosol] + H2O [cytosol] + Phosphatidylethanolamine (dihexadecanoyl, n-C16:0) [cytosol] -> ADP [cytosol] + H+ [cytosol] + Phosphate [cytosol] + Phosphatidylethanolamine (dihexadecanoyl, n-C16:0) [periplasm]
   Genes: WP_009035829.1

59. Phosphatidylethanolamine transport via ABC system (n-C16:1, periplasm) (PE161abcpp)
   ATP [cytosol] + H2O [cytosol] + Phosphatidylethanolamine (dihexadec-9enoyl, n-C16:1) [cytosol] -> ADP [cytosol] + H+ [cytosol] + Phosphate [cytosol] + Phosphatidylethanolamine (dihexadec-9enoyl, n-C16:1) [periplasm]
   Genes: WP_009035829.1

60. Phosphatidylethanolamine transport via ABC system (n-C18:0, periplasm) (PE180abcpp)
   ATP [cytosol] + H2O [cytosol] + Phosphatidylethanolamine (dioctadecanoyl, n-C18:0) [cytosol] -> ADP [cytosol] + H+ [cytosol] + Phosphate [cytosol] + Phosphatidylethanolamine (dioctadecanoyl, n-C18:0) [periplasm]
   Genes: WP_009035829.1

61. Phosphatidylethanolamine transport via ABC system (n-C18:1, periplasm) (PE181abcpp)
   ATP [cytosol] + H2O [cytosol] + Phosphatidylethanolamine (dioctadec-11-enoyl, n-C18:1) [cytosol] -> ADP [cytosol] + H+ [cytosol] + Phosphate [cytosol] + Phosphatidylethanolamine (dioctadec-11-enoyl, n-C18:1) [periplasm]
   Genes: WP_009035829.1

62. Phosphatidylglycerol transport via ABC system (n-C12:0, periplasm) (PG120abcpp)
   ATP [cytosol] + H2O [cytosol] + Phosphatidylglycerol (didodecanoyl, n-C12:0) [cytosol] -> ADP [cytosol] + H+ [cytosol] + Phosphate [cytosol] + Phosphatidylglycerol (didodecanoyl, n-C12:0) [periplasm]
   Genes: WP_009035829.1

63. Phosphatidylglycerol transport via ABC system (n-C14:0, periplasm) (PG140abcpp)
   ATP [cytosol] + H2O [cytosol] + Phosphatidylglycerol (ditetradecanoyl, n-C14:0) [cytosol] -> ADP [cytosol] + H+ [cytosol] + Phosphate [cytosol] + Phosphatidylglycerol (ditetradecanoyl, n-C14:0) [periplasm]
   Genes: WP_009035829.1

64. Phosphatidylglycerol transport via ABC system (n-C14:1, periplasm) (PG141abcpp)
   ATP [cytosol] + H2O [cytosol] + Phosphatidylglycerol (ditetradec-7-enoyl, n-C14:1) [cytosol] -> ADP [cytosol] + H+ [cytosol] + Phosphate [cytosol] + Phosphatidylglycerol (ditetradec-7-enoyl, n-C14:1) [periplasm]
   Genes: WP_009035829.1

65. Phosphatidylglycerol transport via ABC system (n-C16:0, periplasm) (PG160abcpp)
   ATP [cytosol] + H2O [cytosol] + Phosphatidylglycerol (dihexadecanoyl, n-C16:0) [cytosol] -> ADP [cytosol] + H+ [cytosol] + Phosphate [cytosol] + Phosphatidylglycerol (dihexadecanoyl, n-C16:0) [periplasm]
   Genes: WP_009035829.1

66. Phosphatidylglycerol transport via ABC system (n-C16:1, periplasm) (PG161abcpp)
   ATP [cytosol] + H2O [cytosol] + Phosphatidylglycerol (dihexadec-9-enoyl, n-C16:1) [cytosol] -> ADP [cytosol] + H+ [cytosol] + Phosphate [cytosol] + Phosphatidylglycerol (dihexadec-9-enoyl, n-C16:1) [periplasm]
   Genes: WP_009035829.1

67. Phosphatidylglycerol transport via ABC system (n-C18:0, periplasm) (PG180abcpp)
   ATP [cytosol] + H2O [cytosol] + Phosphatidylglycerol (dioctadecanoyl, n-C18:0) [cytosol] -> ADP [cytosol] + H+ [cytosol] + Phosphate [cytosol] + Phosphatidylglycerol (dioctadecanoyl, n-C18:0) [periplasm]
   Genes: WP_009035829.1

68. Phosphatidylglycerol transport via ABC system (n-C18:1, periplasm) (PG181abcpp)
   ATP [cytosol] + H2O [cytosol] + Phosphatidylglycerol (dioctadec-11-enoyl, n-C18:1) [cytosol] -> ADP [cytosol] + H+ [cytosol] + Phosphate [cytosol] + Phosphatidylglycerol (dioctadec-11-enoyl, n-C18:1) [periplasm]
   Genes: WP_009035829.1

69. Inorganic diphosphatase (one proton translocation) (periplasm) (PPA_1pp), EC 3.6.1.1
   H2O [cytosol] + Diphosphate [cytosol] -> 2 Phosphate [cytosol] + H+ [periplasm]
   Genes: WP_009032720.1

70. H+/Propionate symporter (periplasm) (PPAt2pp)
   H+ [periplasm] + Propionate (n-C3:0) [periplasm] -> H+ [cytosol] + Propionate (n-C3:0) [cytosol]
   Genes: WP_009033959.1

71. Na+/Propionate symporter (periplasm) (PPAt4pp)
   Sodium [periplasm] + Propionate (n-C3:0) [periplasm] -> Sodium [cytosol] + Propionate (n-C3:0) [cytosol]
   Genes: WP_009032788.1 or WP_009033959.1 or WP_009035324.1

72. Na+/Proline-L symporter (periplasm) (PROt4pp)
   Sodium [periplasm] + L-Proline [periplasm] -> Sodium [cytosol] + L-Proline [cytosol]
   Genes: WP_009032788.1 or WP_009035324.1 or WP_084328526.1

73. Putrescine transport via ABC system (periplasm) (PTRCabcpp), EC 3.6.3.31
   ATP [cytosol] + H2O [cytosol] + Putrescine [periplasm] -> ADP [cytosol] + H+ [cytosol] + Phosphate [cytosol] + Putrescine [cytosol]
   Genes: WP_009033186.1

74. Pyruvate transport via sodium symport (PYRt4pp)
   Sodium [periplasm] + Pyruvate [periplasm] -> Sodium [cytosol] + Pyruvate [cytosol]
   Genes: WP_009033959.1

75. Salmochelin S4 transport via ABC system periplasm (SALCHS4abcpp)
   ATP [cytosol] + H2O [cytosol] + Salmochelin-S4 [cytosol] -> ADP [cytosol] + H+ [cytosol] + Phosphate [cytosol] + Salmochelin-S4 [periplasm]
   Genes: WP_009032290.1

76. Taurine transport via ABC system (periplasm) (TAURabcpp), EC 3.6.3.36
   ATP [cytosol] + H2O [cytosol] + Taurine [periplasm] -> ADP [cytosol] + H+ [cytosol] + Phosphate [cytosol] + Taurine [cytosol]

77. Trehalose transport via PEP:Pyr PTS (periplasm) (TREptspp), EC 2.7.1.69
   Phosphoenolpyruvate [cytosol] + Trehalose [periplasm] -> Pyruvate [cytosol] + Alpha,alpha'-Trehalose 6-phosphate [cytosol]

78. D-xylose transport in via proton symport (periplasm) (XYLt2pp)
   H+ [periplasm] + D-Xylose [periplasm] -> H+ [cytosol] + D-Xylose [cytosol]
   Genes: WP_009035510.1

79. L-xylulose transport in via proton symport (periplasm) (XYLUt2pp)
   H+ [periplasm] + L-Xylulose [periplasm] -> H+ [cytosol] + L-Xylulose [cytosol]